Vitamins and Cofactor Biosynthesis in Komagataeibacter medellinensis NBRC 3288
Subsystem of EMBL GEMs Komagataeibacter medellinensis NBRC 3288, a genome-scale metabolic model of Komagataeibacter medellinensis NBRC 3288. It holds 6 reactions and 3 genes.
The model file names no subsystems; reactions are grouped by the subsystem or pathway that their identifiers have in BiGG, VMH, KEGG or MetaCyc, so a group may be only a fragment of its pathway.

reaction | equation | compartment | EC | gene rule | PMID
CPPPGOAN2: Oxygen Independent coproporphyrinogen-III oxidase | 2 S-Adenosyl-L-methionine + Coproporphyrinogen III + 2 Nicotinamide adenine dinucleotide phosphate - reduced + 2 Ferredoxin (oxidized form 4:2) → 2 CO2 + 2 5'-Deoxyadenosine + 2 H+ + 2 L-Methionine + 2 Nicotinamide adenine dinucleotide phosphate + Protoporphyrinogen IX + 2 Ferredoxin (reduced form 4:2) | cytosol | - | WP_041247866.1 | -
HMPK2: Hydroxymethylpyrimidine kinase (CTP) | 4-Amino-5-hydroxymethyl-2-methylpyrimidine + CTP → 4-Amino-2-methyl-5-phosphomethylpyrimidine + CDP + H+ | cytosol | - | WP_014105287.1 | -
HMPK3: Hydroxymethylpyrimidine kinase (UTP) | 4-Amino-5-hydroxymethyl-2-methylpyrimidine + UTP → 4-Amino-2-methyl-5-phosphomethylpyrimidine + H+ + UDP | cytosol | - | WP_014105287.1 | -
HMPK4: Hydroxymethylpyrimidine kinase (GTP) | 4-Amino-5-hydroxymethyl-2-methylpyrimidine + GTP → 4-Amino-2-methyl-5-phosphomethylpyrimidine + GDP + H+ | cytosol | - | WP_014105287.1 | -
MTHFR: 5,10-methylenetetrahydrofolate reductase (FADH2) | Flavin adenine dinucleotide reduced + H+ + 5,10-Methylenetetrahydrofolate → 5-Methyltetrahydrofolate + Flavin adenine dinucleotide oxidized | cytosol | 1.7.99.5 | - | -
PPNCL: Phosphopantothenate-cysteine ligase | D-4'-Phosphopantothenate + CTP + L-Cysteine → N-((R)-4-Phosphopantothenoyl)-L-cysteine + CDP + H+ + Phosphate | cytosol | 6.3.2.5 | WP_014106708.1 | -

Genes: WP_041247866.1, WP_014105287.1, WP_014106708.1